Protein biosynthesis > organelle machinery > mitochondrial ribosome
Brassica napus, MapMan bin assignment (PLAZA 5.0)

Identifier: 17.7.1
Parent bin: Protein biosynthesis > organelle machinery
Child terms with annotated genes: Protein biosynthesis > organelle machinery > mitochondrial ribosome > large ribosomal subunit proteome (126); Protein biosynthesis > organelle machinery > mitochondrial ribosome > small ribosomal subunit proteome (71); Protein biosynthesis > organelle machinery > mitochondrial ribosome > mitochondrial ribosome-associated proteins (6)

Protein biosynthesis > organelle machinery > mitochondrial ribosome > large ribosomal subunit proteome (126):
C01p00890, C09p28310, BNapus_Darmor_BZH_scaffold_234p00200, A03p64230, C09p28280, A06p46130, A10p23630, A03p63610, A06p12700, C03p08020, A04p09410, C07p04460, A05p32330, A10p24760, C07p44050, C03p10660, C08p42330, A07p31190, C09p42780, A10p12420, C07p62540, A02p42340, C05p05910, A06p37330, C01p46710,
C07p62810, C07p29360, A05p04180, A05p03340, A01p06810, A09p22150, A06p04970, A09p37440, A02p11320, C04p55920, C07p01050, A09p05450, C01p01510, C01p08020, C05p55460, C08p17530, C04p22280, C03p11490, C02p62220, A06p33230, A03p04230, C08p50320, A01p07260, A09p66160, A03p34480,
A09p08770, A09p59050, A02p02960, A07p02340, C02p07600, A01p00780, C06p36240, C05p48970, A03p32350, C04p04950, A09p06900, A09p08760, C03p04680, C09p09960, C03p88440, A06p34500, A02p01180, A06p31470, C01p07550, C03p59220, C09p21580, C09p65060, A05p12050, C09p45840, C05p15990,
A03p24660, A03p65840, A01p36790, C02p06210, C09p57700, A08p22720, C03p87960, C09p07630, C02p16370, A07p00590, C07p61690, C03p41940, A08p19020, A02p38770, C03p29400, A04p20210, C03p64380, C03p39400, C03p48850, A03p60400, A03p07040, A10p25980, C09p63590, A02p02000, A03p09130,
A08p21130, C09p09930, BNapus_Darmor_BZH_scaffold_38p01760, C09p61890, C05p61210, A02p06080, A03p05170, A03p09910, A03p65440, A05p41960, C03p88060, A08p18600, C03p61490, A10p10560, A08p31300, C07p41140, C02p58320, C03p05970, C04p03910, C01p52890, C02p18700, A05p37030, A02p09830, A10p20820, C05p15000,
C07p61180

Protein biosynthesis > organelle machinery > mitochondrial ribosome > small ribosomal subunit proteome (71):
- C04p32130
- C02p37840
- A09p34510
- A06p18660
- C05p63290
- A03p43380
- C02p06670
- C08p24080
- A02p23300
- A03p42710
- A10p05770
- C05p46550
- C02p53770
- A05p11160
- A02p35140
- A01p19710
- C02p35090
- A07p43050
- C06p53910
- A09p66580
- C09p62870
- A02p23990
- C08p04210
- C08p50760
- A01p03870
- A05p30870
- A02p21790
- C07p13360
- C03p07550
- A02p08860
- A04p09400
- C05p41060
- C01p39820
- C05p31050
- C05p05290
- A04p26440
- A05p43710
- A10p14260
- A09p61160
- A01p31250
- C04p14510
- A03p33340
- C03p53300
- A06p11880
- C02p62560
- A03p40820
- C09p03490
- A05p26470
- C03p74560
- A09p03290
- C03p52430
- A04p09560
- C03p49710
- C05p46800
- C02p14770
- A05p30670
- BNapus_Darmor_BZH_scaffold_234p00060
- A07p45080
- C03p40580
- C05p14060
- C01p04180
- C08p44760
- C06p51700
- C05p39630
- C02p37040
- A07p08550
- C04p54460
- C04p63850
- A02p02420
- A03p06530
- A10p24190

Protein biosynthesis > organelle machinery > mitochondrial ribosome > mitochondrial ribosome-associated proteins (6):
- A01p30780
- A05p02400
- A06p08200
- C01p39120
- C04p02850
- C05p09760
